L-tryptophan degradation via kynurenine pathway in Burkholderia singularis

Class: Amino-acid degradation. Proteins placed by automatic annotation (unreviewed entries).

Sub-pathway: L-kynurenine from L-tryptophan
Step 1 of 2: tryptophan 2,3-dioxygenase (EC 1.13.11.11). Genes: kynA (WS67_23480, A0A118DLQ3)
  L-tryptophan + O2 = N-formyl-L-kynurenine [RHEA:24536]
Step 2 of 2: arylformamidase (EC 3.5.1.9). Genes: kynB (WS67_23470, A0A124P7Y2)
  N-formyl-L-kynurenine + H2O = L-kynurenine + formate + H(+) [RHEA:13009]
